23S rRNA modification in Candidatus Nitrosarchaeum limnium SFB1

Genome GCA_000204585.1 (Nitrososphaerota); 2 of 12 orthologous groups present.

- RlmE, 23S rRNA U2552 (ribose-2'-O)-methylase RlmE/FtsJ (COG0293; EC 2.1.1.166): Nlim_1771 (EGG41312.1, 197 aa)
- RlmN, 23S rRNA A2503 and tRNA A37 adenine C2-methylase RlmN (COG0820; EC 2.1.1.192): Nlim_1758 (EGG41466.1, 351 aa)
Not found in this genome: RlmF (COG3129), RlmH (COG1576), RlmJ (COG2961), RlmK (COG1092), RlmL (COG0116), RlmM (COG2933), RlhA (COG0826), RluA (COG0564), MrnC (COG1939), YhaM (COG3481)
